One subsystem of AGORA2 Sphingosinicella microcystinivorans B9, a genome-scale metabolic model of Sphingosinicella microcystinivorans B9, version 2.01: 116 reactions and 19 genes (part 2 of 2).

64. Phosphatidylglycerol synthase (n-C18:1), EC 2.7.8.5
   CDP-1,2-dioctadec-11-enoylglycerol + Glycerol 3-phosphate -> CMP + proton + Phosphatidylglycerophosphate (dioctadec-11-enoyl, n-C18:1)  (cytosol)
   Genes: Sphingosinicella_microcystinivorans_B9__.RAST.CDS.3688 or Sphingosinicella_microcystinivorans_B9__.RAST.CDS.2854
   MetaNetX MNXR69699

65. Phosphatidylserine syntase (n-C18:1), EC 2.7.8.8
   CDP-1,2-dioctadec-11-enoylglycerol + L-serine -> CMP + proton + phosphatidylserine (dioctadec-11-enoyl, n-C18:1)  (cytosol)
   Genes: Sphingosinicella_microcystinivorans_B9__.RAST.CDS.2751
   MetaNetX MNXR69818

66. Phosphatidylserine decarboxylase (n-C18:1), EC 4.1.1.65
   proton + phosphatidylserine (dioctadec-11-enoyl, n-C18:1) -> Carbon dioxide + phosphatidylethanolamine (dioctadec-11-enoyl, n-C18:1)  (cytosol)
   Genes: Sphingosinicella_microcystinivorans_B9__.RAST.CDS.2752
   MetaNetX MNXR69807

67. anteisopentadecanoyl-glycerol-3-phosphate O-acyltransferase, EC 2.3.1.15
   fa4coa,Anteiso-C15:0 CoA Anteisopentadecanoyl-CoA + Glycerol 3-phosphate + proton -> 1-anteisopentadecanoyl-sn-glycerol 3-phosphate (12-methyl-tetradecanoyl, anteiso-C15) + Coenzyme A  (cytosol)
   Genes: Sphingosinicella_microcystinivorans_B9__.RAST.CDS.2891 and Sphingosinicella_microcystinivorans_B9__.RAST.CDS.3508
   MetaNetX MNXR28666

68. anteisopentadecanoyl-1-acylglycerol-3-phosphate O-acyltransferase, EC 2.3.1.51
   1-anteisopentadecanoyl-sn-glycerol 3-phosphate (12-methyl-tetradecanoyl, anteiso-C15) + fa4coa,Anteiso-C15:0 CoA Anteisopentadecanoyl-CoA -> Coenzyme A + proton + 1,2-dianteisopentadecanoyl-sn-glycerol 3-phosphate (12-methyl-tetradecanoyl, anteiso-C15)  (cytosol)
   Genes: Sphingosinicella_microcystinivorans_B9__.RAST.CDS.3649 or Sphingosinicella_microcystinivorans_B9__.RAST.CDS.883 or Sphingosinicella_microcystinivorans_B9__.RAST.CDS.837
   MetaNetX MNXR28675

69. anteisopentadecanoyl-phosphatidate cytidylyltransferase, EC 2.7.7.41
   CTP + proton + 1,2-dianteisopentadecanoyl-sn-glycerol 3-phosphate (12-methyl-tetradecanoyl, anteiso-C15) -> CDP-1,2-dianteisopentadecanoylglycerol (12-methyl-tetradecanoyl, anteiso-C15) + Diphosphate  (cytosol)
   Genes: Sphingosinicella_microcystinivorans_B9__.RAST.CDS.2734
   MetaNetX MNXR80505

70. anteisopentadecanoyl-CDPdiacylglycerolsn-glycerol-3-phosphate 3-phosphatidyltransferase, EC 2.7.8.5
   CDP-1,2-dianteisopentadecanoylglycerol (12-methyl-tetradecanoyl, anteiso-C15) + Glycerol 3-phosphate -> CMP + proton + Phosphatidylglycerophosphate (12-methyl-tetradecanoyl, anteiso-C15)  (cytosol)
   Genes: Sphingosinicella_microcystinivorans_B9__.RAST.CDS.2854 or Sphingosinicella_microcystinivorans_B9__.RAST.CDS.3688
   MetaNetX MNXR28720

71. anteisopentadecanoyl-CDPdiacylglycerol-serine O-phosphatidyltransferase, EC 2.7.8.8
   CDP-1,2-dianteisopentadecanoylglycerol (12-methyl-tetradecanoyl, anteiso-C15) + L-serine -> CMP + proton + Phosphatidylserine (12-methyl-tetradecanoyl, anteiso-C15)  (cytosol)
   Genes: Sphingosinicella_microcystinivorans_B9__.RAST.CDS.2751
   MetaNetX MNXR28687

72. anteisopentadecanoyl-phosphatidylserine decarboxylase, EC 4.1.1.65
   proton + Phosphatidylserine (12-methyl-tetradecanoyl, anteiso-C15) -> Carbon dioxide + Phosphatidylethanolamine (12-methyl-tetradecanoyl, anteiso-C15)  (cytosol)
   Genes: Sphingosinicella_microcystinivorans_B9__.RAST.CDS.2752
   MetaNetX MNXR28693

73. anteisoheptadecanoyl-glycerol-3-phosphate O-acyltransferase, EC 2.3.1.15
   fa12coa,Anteiso-C17:0 CoA Anteisoheptadecanoyl-CoA + Glycerol 3-phosphate -> 1-anteisoheptadecanoyl-sn-glycerol 3-phosphate (14-methyl-hexadecanoyl, anteiso-C17) + Coenzyme A  (cytosol)
   Genes: Sphingosinicella_microcystinivorans_B9__.RAST.CDS.2891 and Sphingosinicella_microcystinivorans_B9__.RAST.CDS.3508
   MetaNetX MNXR28663

74. anteisoheptadecanoyl-1-acylglycerol-3-phosphate O-acyltransferase, EC 2.3.1.51
   1-anteisoheptadecanoyl-sn-glycerol 3-phosphate (14-methyl-hexadecanoyl, anteiso-C17) + fa12coa,Anteiso-C17:0 CoA Anteisoheptadecanoyl-CoA -> Coenzyme A + 1,2-dianteisoheptadecanoyl-sn-glycerol 3-phosphate (14-methyl-hexadecanoyl, anteiso-C17)  (cytosol)
   Genes: Sphingosinicella_microcystinivorans_B9__.RAST.CDS.3649 or Sphingosinicella_microcystinivorans_B9__.RAST.CDS.883 or Sphingosinicella_microcystinivorans_B9__.RAST.CDS.837
   MetaNetX MNXR28671

75. anteisoheptadecanoyl-phosphatidate cytidylyltransferase, EC 2.7.7.41
   CTP + proton + 1,2-dianteisoheptadecanoyl-sn-glycerol 3-phosphate (14-methyl-hexadecanoyl, anteiso-C17) -> CDP-1,2-dianteisoheptadecanoylglycerol (14-methyl-hexadecanoyl, anteiso-C17) + Diphosphate  (cytosol)
   Genes: Sphingosinicella_microcystinivorans_B9__.RAST.CDS.2734
   MetaNetX MNXR80502

76. anteisoheptadecanoyl-CDPdiacylglycerolsn-glycerol-3-phosphate 3-phosphatidyltransferase, EC 2.7.8.5
   CDP-1,2-dianteisoheptadecanoylglycerol (14-methyl-hexadecanoyl, anteiso-C17) + Glycerol 3-phosphate -> CMP + proton + Phosphatidylglycerophosphate (14-methyl-hexadecanoyl, anteiso-C17)  (cytosol)
   Genes: Sphingosinicella_microcystinivorans_B9__.RAST.CDS.2854 or Sphingosinicella_microcystinivorans_B9__.RAST.CDS.3688
   MetaNetX MNXR28717

77. anteisoheptadecanoyl-Phosphatidylglycerophosphate phosphohydrolase, EC 3.1.3.27
   Water + Phosphatidylglycerophosphate (14-methyl-hexadecanoyl, anteiso-C17) -> Phosphatidylglycerol (14-methyl-hexadecanoyl, anteiso-C17) + hydrogenphosphate  (cytosol)
   MetaNetX MNXR28723

78. anteisoheptadecanoyl-CDPdiacylglycerol-serine O-phosphatidyltransferase, EC 2.7.8.8
   CDP-1,2-dianteisoheptadecanoylglycerol (14-methyl-hexadecanoyl, anteiso-C17) + L-serine -> CMP + proton + Phosphatidylserine (14-methyl-hexadecanoyl, anteiso-C17)  (cytosol)
   Genes: Sphingosinicella_microcystinivorans_B9__.RAST.CDS.2751
   MetaNetX MNXR28684

79. anteisoheptadecanoyl-phosphatidylserine decarboxylase, EC 4.1.1.65
   proton + Phosphatidylserine (14-methyl-hexadecanoyl, anteiso-C17) -> Carbon dioxide + Phosphatidylethanolamine (14-methyl-hexadecanoyl, anteiso-C17)  (cytosol)
   Genes: Sphingosinicella_microcystinivorans_B9__.RAST.CDS.2752
   MetaNetX MNXR28690

80. isotetradecanoyl-glycerol-3-phosphate O-acyltransferase, EC 2.3.1.15
   Glycerol 3-phosphate + proton + fa1coa,Iso-C14:0 CoA Isotetradecanoyl-CoA -> 1-isotetradecanoyl-sn-glycerol 3-phosphate (12-methyl-tridecanoyl, iso-C14) + Coenzyme A  (cytosol)
   Genes: Sphingosinicella_microcystinivorans_B9__.RAST.CDS.3508 and Sphingosinicella_microcystinivorans_B9__.RAST.CDS.2891
   MetaNetX MNXR28664

81. isotetradecanoyl-1-acylglycerol-3-phosphate O-acyltransferase, EC 2.3.1.51
   1-isotetradecanoyl-sn-glycerol 3-phosphate (12-methyl-tridecanoyl, iso-C14) + fa1coa,Iso-C14:0 CoA Isotetradecanoyl-CoA -> Coenzyme A + proton + 1,2-diisotetradecanoyl-sn-glycerol 3-phosphate (12-methyl-tridecanoyl, iso-C14)  (cytosol)
   Genes: Sphingosinicella_microcystinivorans_B9__.RAST.CDS.883 or Sphingosinicella_microcystinivorans_B9__.RAST.CDS.3649 or Sphingosinicella_microcystinivorans_B9__.RAST.CDS.837
   MetaNetX MNXR28673

82. isotetradecanoyl-phosphatidate cytidylyltransferase, EC 2.7.7.41
   CTP + proton + 1,2-diisotetradecanoyl-sn-glycerol 3-phosphate (12-methyl-tridecanoyl, iso-C14) -> CDP-1,2-diisotetradecanoylglycerol (12-methyl-tridecanoyl, iso-C14) + Diphosphate  (cytosol)
   Genes: Sphingosinicella_microcystinivorans_B9__.RAST.CDS.2734
   MetaNetX MNXR80503

83. isotetradecanoyl-CDPdiacylglycerolsn-glycerol-3-phosphate 3-phosphatidyltransferase, EC 2.7.8.5
   CDP-1,2-diisotetradecanoylglycerol (12-methyl-tridecanoyl, iso-C14) + Glycerol 3-phosphate -> CMP + proton + Phosphatidylglycerophosphate (12-methyltridecanoyl, iso-C14)  (cytosol)
   Genes: Sphingosinicella_microcystinivorans_B9__.RAST.CDS.2854 or Sphingosinicella_microcystinivorans_B9__.RAST.CDS.3688
   MetaNetX MNXR28718

84. isotetradecanoyl-CDPdiacylglycerol-serine O-phosphatidyltransferase, EC 2.7.8.8
   CDP-1,2-diisotetradecanoylglycerol (12-methyl-tridecanoyl, iso-C14) + L-serine -> CMP + proton + Phosphatidylserine (12-methyl-tridecanoyl, iso-C14)  (cytosol)
   Genes: Sphingosinicella_microcystinivorans_B9__.RAST.CDS.2751
   MetaNetX MNXR28685

85. isotetradecanoyl-phosphatidylserine decarboxylase, EC 4.1.1.65
   proton + Phosphatidylserine (12-methyl-tridecanoyl, iso-C14) -> Carbon dioxide + Phosphatidylethanolamine (12-methyl-tridecanoyl, iso-C14)  (cytosol)
   Genes: Sphingosinicella_microcystinivorans_B9__.RAST.CDS.2752
   MetaNetX MNXR28691

86. isopentadecanoyl-glycerol-3-phosphate O-acyltransferase, EC 2.3.1.15
   Glycerol 3-phosphate + proton + fa3coa,Iso-C15:0 CoA Isopentadecanoyl-CoA -> 1-isopentadecanoyl-sn-glycerol 3-phosphate (13-methyl-tetradecanoyl, iso-C15) + Coenzyme A  (cytosol)
   Genes: Sphingosinicella_microcystinivorans_B9__.RAST.CDS.3508 and Sphingosinicella_microcystinivorans_B9__.RAST.CDS.2891
   MetaNetX MNXR28665

87. isopentadecanoyl-1-acylglycerol-3-phosphate O-acyltransferase, EC 2.3.1.51
   1-isopentadecanoyl-sn-glycerol 3-phosphate (13-methyl-tetradecanoyl, iso-C15) + fa3coa,Iso-C15:0 CoA Isopentadecanoyl-CoA -> Coenzyme A + proton + 1,2-diisopentadecanoyl-sn-glycerol 3-phosphate (13-methyl-tetradecanoyl, iso-C15)  (cytosol)
   Genes: Sphingosinicella_microcystinivorans_B9__.RAST.CDS.3649 or Sphingosinicella_microcystinivorans_B9__.RAST.CDS.883 or Sphingosinicella_microcystinivorans_B9__.RAST.CDS.837
   MetaNetX MNXR28674

88. isopentadecanoyl-phosphatidate cytidylyltransferase, EC 2.7.7.41
   CTP + proton + 1,2-diisopentadecanoyl-sn-glycerol 3-phosphate (13-methyl-tetradecanoyl, iso-C15) -> CDP-1,2-diisopentadecanoylglycerol (13-methyl-tetradecanoyl, iso-C15) + Diphosphate  (cytosol)
   Genes: Sphingosinicella_microcystinivorans_B9__.RAST.CDS.2734
   MetaNetX MNXR80504

89. isopentadecanoyl-CDPdiacylglycerolsn-glycerol-3-phosphate 3-phosphatidyltransferase, EC 2.7.8.5
   CDP-1,2-diisopentadecanoylglycerol (13-methyl-tetradecanoyl, iso-C15) + Glycerol 3-phosphate -> CMP + proton + Phosphatidylglycerophosphate (13-methyltetradecanoyl, iso-C15)  (cytosol)
   Genes: Sphingosinicella_microcystinivorans_B9__.RAST.CDS.3688 or Sphingosinicella_microcystinivorans_B9__.RAST.CDS.2854
   MetaNetX MNXR28719

90. isopentadecanoyl-CDPdiacylglycerol-serine O-phosphatidyltransferase, EC 2.7.8.8
   CDP-1,2-diisopentadecanoylglycerol (13-methyl-tetradecanoyl, iso-C15) + L-serine -> CMP + proton + Phosphatidylserine (13-methyl-tetradecanoyl, iso-C15)  (cytosol)
   Genes: Sphingosinicella_microcystinivorans_B9__.RAST.CDS.2751
   MetaNetX MNXR28686

91. isopentadecanoyl-phosphatidylserine decarboxylase, EC 4.1.1.65
   proton + Phosphatidylserine (13-methyl-tetradecanoyl, iso-C15) -> Carbon dioxide + Phosphatidylethanolamine (13-methyl-tetradecanoyl, iso-C15)  (cytosol)
   Genes: Sphingosinicella_microcystinivorans_B9__.RAST.CDS.2752
   MetaNetX MNXR28692

92. isohexadecanoyl-glycerol-3-phosphate O-acyltransferase, EC 2.3.1.15
   Glycerol 3-phosphate + proton + fa6coa,Iso-C16:0 CoA Isohexadecanoyl-CoA -> 1-isohexadecanoyl-sn-glycerol 3-phosphate (14-methyl-pentadecanoyl, iso-C16) + Coenzyme A  (cytosol)
   Genes: Sphingosinicella_microcystinivorans_B9__.RAST.CDS.3508 and Sphingosinicella_microcystinivorans_B9__.RAST.CDS.2891
   MetaNetX MNXR28667

93. isohexadecanoyl-1-acylglycerol-3-phosphate O-acyltransferase, EC 2.3.1.51
   1-isohexadecanoyl-sn-glycerol 3-phosphate (14-methyl-pentadecanoyl, iso-C16) + fa6coa,Iso-C16:0 CoA Isohexadecanoyl-CoA -> Coenzyme A + proton + 1,2-diisohexadecanoyl-sn-glycerol 3-phosphate (14-methyl-pentadecanoyl, iso-C16)  (cytosol)
   Genes: Sphingosinicella_microcystinivorans_B9__.RAST.CDS.837 or Sphingosinicella_microcystinivorans_B9__.RAST.CDS.3649 or Sphingosinicella_microcystinivorans_B9__.RAST.CDS.883
   MetaNetX MNXR28676

94. isohexadecanoyl-phosphatidate cytidylyltransferase, EC 2.7.7.41
   CTP + proton + 1,2-diisohexadecanoyl-sn-glycerol 3-phosphate (14-methyl-pentadecanoyl, iso-C16) -> CDP-1,2-diisohexadecanoylglycerol (14-methyl-pentadecanoyl, iso-C16) + Diphosphate  (cytosol)
   Genes: Sphingosinicella_microcystinivorans_B9__.RAST.CDS.2734
   MetaNetX MNXR80506

95. isohexadecanoyl-CDPdiacylglycerolsn-glycerol-3-phosphate 3-phosphatidyltransferase, EC 2.7.8.5
   CDP-1,2-diisohexadecanoylglycerol (14-methyl-pentadecanoyl, iso-C16) + Glycerol 3-phosphate -> CMP + proton + Phosphatidylglycerophosphate (14-methylpentadecanoyl, iso-C16)  (cytosol)
   Genes: Sphingosinicella_microcystinivorans_B9__.RAST.CDS.3688 or Sphingosinicella_microcystinivorans_B9__.RAST.CDS.2854
   MetaNetX MNXR28721

96. isohexadecanoyl-CDPdiacylglycerol-serine O-phosphatidyltransferase, EC 2.7.8.8
   CDP-1,2-diisohexadecanoylglycerol (14-methyl-pentadecanoyl, iso-C16) + L-serine -> CMP + proton + Phosphatidylserine (14-methyl-pentadecanoyl, iso-C16)  (cytosol)
   Genes: Sphingosinicella_microcystinivorans_B9__.RAST.CDS.2751
   MetaNetX MNXR28688

97. isohexadecanoyl-phosphatidylserine decarboxylase, EC 4.1.1.65
   proton + Phosphatidylserine (14-methyl-pentadecanoyl, iso-C16) -> Carbon dioxide + Phosphatidylethanolamine (14-methyl-pentadecanoyl, iso-C16)  (cytosol)
   Genes: Sphingosinicella_microcystinivorans_B9__.RAST.CDS.2752
   MetaNetX MNXR28694

98. isoheptadecanoyl-glycerol-3-phosphate O-acyltransferase, EC 2.3.1.15
   Glycerol 3-phosphate + fa11coa, Iso-C17:0 CoA Isoheptadecanoyl-CoA -> 1-isoheptadecanoyl-sn-glycerol 3-phosphate (15-methyl-hexadecanoyl, iso-C17) + Coenzyme A  (cytosol)
   Genes: Sphingosinicella_microcystinivorans_B9__.RAST.CDS.3508 and Sphingosinicella_microcystinivorans_B9__.RAST.CDS.2891
   MetaNetX MNXR28662

99. isoheptadecanoyl-1-acylglycerol-3-phosphate O-acyltransferase, EC 2.3.1.51
   1-isoheptadecanoyl-sn-glycerol 3-phosphate (15-methyl-hexadecanoyl, iso-C17) + fa11coa, Iso-C17:0 CoA Isoheptadecanoyl-CoA -> Coenzyme A + 1,2-diisoheptadecanoyl-sn-glycerol 3-phosphate (15-methyl-hexadecanoyl, iso-C17)  (cytosol)
   Genes: Sphingosinicella_microcystinivorans_B9__.RAST.CDS.883 or Sphingosinicella_microcystinivorans_B9__.RAST.CDS.3649 or Sphingosinicella_microcystinivorans_B9__.RAST.CDS.837
   MetaNetX MNXR28672

100. isoheptadecanoyl-phosphatidate cytidylyltransferase, EC 2.7.7.41
   CTP + proton + 1,2-diisoheptadecanoyl-sn-glycerol 3-phosphate (15-methyl-hexadecanoyl, iso-C17) -> CDP-1,2-diisoheptadecanoylglycerol (15-methyl-hexadecanoyl, iso-C17) + Diphosphate  (cytosol)
   Genes: Sphingosinicella_microcystinivorans_B9__.RAST.CDS.2734
   MetaNetX MNXR80501

101. isoheptadecanoyl-CDPdiacylglycerolsn-glycerol-3-phosphate 3-phosphatidyltransferase, EC 2.7.8.5
   CDP-1,2-diisoheptadecanoylglycerol (15-methyl-hexadecanoyl, iso-C17) + Glycerol 3-phosphate -> CMP + proton + Phosphatidylglycerophosphate (15-methyl-hexadecanoyl, iso-C17)  (cytosol)
   Genes: Sphingosinicella_microcystinivorans_B9__.RAST.CDS.2854 or Sphingosinicella_microcystinivorans_B9__.RAST.CDS.3688
   MetaNetX MNXR28716

102. isoheptadecanoyl-Phosphatidylglycerophosphate phosphohydrolase, EC 3.1.3.27
   Water + Phosphatidylglycerophosphate (15-methyl-hexadecanoyl, iso-C17) -> Phosphatidylglycerol (15-methyl-hexadecanoyl, iso-C17) + hydrogenphosphate  (cytosol)
   MetaNetX MNXR28722

103. isoheptadecanoyl-CDPdiacylglycerol-serine O-phosphatidyltransferase, EC 2.7.8.8
   CDP-1,2-diisoheptadecanoylglycerol (15-methyl-hexadecanoyl, iso-C17) + L-serine -> CMP + proton + Phosphatidylserine (15-methyl-hexadecanoyl, iso-C17)  (cytosol)
   Genes: Sphingosinicella_microcystinivorans_B9__.RAST.CDS.2751
   MetaNetX MNXR28683

104. isoheptadecanoyl-phosphatidylserine decarboxylase, EC 4.1.1.65
   proton + Phosphatidylserine (15-methyl-hexadecanoyl, iso-C17) -> Carbon dioxide + Phosphatidylethanolamine (15-methyl-hexadecanoyl, iso-C17)  (cytosol)
   Genes: Sphingosinicella_microcystinivorans_B9__.RAST.CDS.2752
   MetaNetX MNXR28689

105. Glycerol-3-Phosphate Dehydrogenase (NAD), EC 1.1.1.94
   Glycerol 3-phosphate + Nicotinamide adenine dinucleotide <-> Dihydroxyacetone phosphate + proton + Nicotinamide adenine dinucleotide - reduced  (cytosol)
   Genes: Sphingosinicella_microcystinivorans_B9__.RAST.CDS.1418
   MetaNetX MNXR2438

106. Alkaline Phosphatase, EC 3.1.3.1
   Dihydroxyacetone phosphate + Water -> glycerone + hydrogenphosphate  (cytosol)
   Genes: Sphingosinicella_microcystinivorans_B9__.RAST.CDS.2116 or Sphingosinicella_microcystinivorans_B9__.RAST.CDS.330
   MetaNetX MNXR662

107. glycerol-3-phosphate dehydrogenase (NADP), EC 1.1.1.94
   Glycerol 3-phosphate + Nicotinamide adenine dinucleotide phosphate -> Dihydroxyacetone phosphate + proton + Nicotinamide adenine dinucleotide phosphate - reduced  (cytosol)
   Genes: Sphingosinicella_microcystinivorans_B9__.RAST.CDS.1418
   Rhea 11099; KEGG R00844; MetaNetX MNXR99877

108. glycerol-3-phosphate dehydrogenase (ubiquinone-8), EC 1.1.99.5
   Glycerol 3-phosphate + Ubiquinone-8 -> Dihydroxyacetone phosphate + Ubiquinol-8  (cytosol)
   Genes: Sphingosinicella_microcystinivorans_B9__.RAST.CDS.2620
   MetaNetX MNXR69074

109. glycerol-3-phosphate dehydrogenase (menaquinone-8), EC 1.1.99.5
   Glycerol 3-phosphate + Menaquinone 8 -> Dihydroxyacetone phosphate + Menaquinol 8  (cytosol)
   Genes: Sphingosinicella_microcystinivorans_B9__.RAST.CDS.2620
   MetaNetX MNXR26706

110. glycerol-3-phosphate dehydrogenase (demethylmenaquinone-8), EC 1.1.99.5
   2-Demethylmenaquinone 8 + Glycerol 3-phosphate -> 2-Demethylmenaquinol 8 + Dihydroxyacetone phosphate  (cytosol)
   Genes: Sphingosinicella_microcystinivorans_B9__.RAST.CDS.2620
   MetaNetX MNXR69075

111. glycerol 3 phosphate dehydrogenase FAD irreversible
   Flavin adenine dinucleotide oxidized + Glycerol 3-phosphate -> Dihydroxyacetone phosphate + Flavin adenine dinucleotide reduced  (cytosol)
   Genes: Sphingosinicella_microcystinivorans_B9__.RAST.CDS.2620

112. Phosphatidylserine syntase (n-C18:0), EC 2.7.8.8
   CDP-1,2-dioctadecanoylglycerol + L-serine -> CMP + proton + phosphatidylserine (dioctadecanoyl, n-C18:0)  (cytosol)
   Genes: Sphingosinicella_microcystinivorans_B9__.RAST.CDS.2751
   MetaNetX MNXR69817

113. Phosphatidylserine decarboxylase (n-C18:0), EC 4.1.1.65
   proton + phosphatidylserine (dioctadecanoyl, n-C18:0) -> Carbon dioxide + phosphatidylethanolamine (dioctadecanoyl, n-C18:0)  (cytosol)
   Genes: Sphingosinicella_microcystinivorans_B9__.RAST.CDS.2752
   MetaNetX MNXR69806

114. Glycerophosphodiester Phosphodiesterase (Glycerophosphocholine), EC 3.1.4.2, 3.1.4.46
   sn-Glycero-3-phosphocholine + Water -> Choline + Glycerol 3-phosphate + proton  (cytosol)
   Genes: Sphingosinicella_microcystinivorans_B9__.RAST.CDS.1941 or Sphingosinicella_microcystinivorans_B9__.RAST.CDS.1368
   Rhea 16064; KEGG R01030; MetaNetX MNXR100410

115. Glycerophosphodiester phosphodiesterase (Glycerophosphoethanolamine), EC 3.1.4.46
   sn-Glycero-3-phosphoethanolamine + Water -> Ethanolamine + Glycerol 3-phosphate + proton  (cytosol)
   Genes: Sphingosinicella_microcystinivorans_B9__.RAST.CDS.1941 or Sphingosinicella_microcystinivorans_B9__.RAST.CDS.1368
   MetaNetX MNXR2803

116. Glycerophosphodiester phosphodiesterase (Glycerophosphoglycerol), EC 3.1.4.46
   Glycerophosphoglycerol + Water -> Glycerol 3-phosphate + Glycerol + proton  (cytosol)
   Genes: Sphingosinicella_microcystinivorans_B9__.RAST.CDS.1941 or Sphingosinicella_microcystinivorans_B9__.RAST.CDS.1368
   MetaNetX MNXR69183

Subsystem: Glycerophospholipid metabolism